NAD(+) biosynthesis in Ewingella americana

Class: Cofactor biosynthesis. Proteins placed by automatic annotation (unreviewed entries).

Sub-pathway: iminoaspartate from L-aspartate (oxidase route)
Step 1 of 1: L-aspartate oxidase (EC 1.4.3.16). Genes: EAH77_05410 (A0A502GTF3)
  L-aspartate + O2 = iminosuccinate + H2O2 [RHEA:25876]

Sub-pathway: nicotinate D-ribonucleotide from nicotinate
Step 1 of 1: nicotinate phosphoribosyltransferase (EC 6.3.4.21). Genes: pncB (EAH77_02285, A0A502GV37)
  5-phospho-alpha-D-ribose 1-diphosphate + nicotinate + ATP + H2O = nicotinate beta-D-ribonucleotide + ADP + phosphate + diphosphate [RHEA:36163]

Sub-pathway: deamido-NAD(+) from nicotinate D-ribonucleotide
Step 1 of 1: nicotinate-nucleotide adenylyltransferase (EC 2.7.7.18). Genes: nadD (EAH77_04025, A0A502GRU2)
  nicotinate beta-D-ribonucleotide + ATP + H(+) = deamido-NAD(+) + diphosphate [RHEA:22860]

Sub-pathway: NAD(+) from deamido-NAD(+) (ammonia route)
Step 1 of 1: NAD(+) synthase (EC 6.3.1.5). Genes: nadE (EAH77_17180, A0A502GAV7)
  deamido-NAD(+) + NH4(+) + ATP = AMP + diphosphate + NAD(+) + H(+) [RHEA:21188]

Sub-pathway: quinolinate from iminoaspartate
Step 1 of 1: quinolinate synthase (EC 2.5.1.72). Genes: nadA (EAH77_03600, A0A502GPU9)
  iminosuccinate + dihydroxyacetone phosphate = quinolinate + phosphate + 2 H2O + H(+) [RHEA:25888]

Not placed at a step:
Other members. Genes: EAH77_11765 (A0A502GKS5)
